Glyoxylate and dicarboxylate metabolism in Paenibacillus macerans 8244
Subsystem of EMBL GEMs Paenibacillus macerans 8244, a genome-scale metabolic model of Paenibacillus macerans 8244. It holds 3 reactions and 3 genes.
The model file names no subsystems; reactions are grouped by the subsystem or pathway that their identifiers have in BiGG, VMH, KEGG or MetaCyc, so a group may be only a fragment of its pathway.

1. Glycolate oxidase (GLYCTO1), EC 1.1.3.15
   Glycolate + O2 -> Glyoxylate + Hydrogen peroxide  (cytosol)
   Genes: DYE26_RS08725 [WP_036623686_1]

2. Glyoxylate dehydrogenase (GLXO3r), EC 1.2.3.5
   Glyoxylate + H2O + O2 -> H+ + Hydrogen peroxide + Oxalate  (cytosol)
   Genes: fni [WP_036619182_1]

3. Glycine oxidase (GLYO1), EC 1.4.3.19, 1.4.3.3
   Glycine + H2O + O2 -> Glyoxylate + Hydrogen peroxide + Ammonium  (cytosol)
   Genes: DYE26_RS05515 [WP_036622856_1]

Genes: fni, DYE26_RS08725, DYE26_RS05515